Pathway: Carotenoid biosynthesis - Mixta gaviniae
KEGG pathway pgz00906
Organism: Mixta gaviniae (Prokaryotes > Bacteria > Enterobacteria > Mixta)
Projected from a reference pathway through KEGG orthologs, so not all of it need apply to this organism.
Class: Metabolism > Metabolism of terpenoids and polyketides

Lycopene biosynthesis, geranylgeranyl-PP => lycopene (module M00097, complete in this genome)
1. Geranylgeranyl diphosphate => Prephytoene diphosphate. 2 Geranylgeranyl diphosphate <=> Diphosphate + Prephytoene diphosphate (R02065, EC 2.5.1.32). Catalysed by 15-cis-phytoene synthase: C2E15_03095.
2. Prephytoene diphosphate => 15-cis-Phytoene. Prephytoene diphosphate <=> Diphosphate + 15-cis-Phytoene (R04218, EC 2.5.1.32). Catalysed by 15-cis-phytoene synthase: C2E15_03095.
3. 15-cis-Phytoene => 15,9'-dicis-Phytofluene. Reaction R09653. No gene is listed for this step.
4. 15,9'-dicis-Phytofluene => 9,15,9'-tricis-zeta-Carotene. Reaction R09654. No gene is listed for this step.
5. 9,15,9'-tricis-zeta-Carotene => 9,9'-dicis-zeta-Carotene. Reaction R09655. No gene is listed for this step.
6. 9,9'-dicis-zeta-Carotene => 7,9,9'-tricis-Neurosporene. Reaction R09656. No gene is listed for this step.
7. 7,9,9'-tricis-Neurosporene => 7,9,7',9'-tetracis-Lycopene. Reaction R09658. No gene is listed for this step.
8. 7,9,7',9'-tetracis-Lycopene => Lycopene. Reaction R07512. No gene is listed for this step.
9. From the product of step 2: 15-cis-Phytoene => all-trans-Phytofluene. 15-cis-Phytoene + Acceptor <=> all-trans-Phytofluene + Reduced acceptor (R09692, EC 1.3.99.28, 1.3.99.29, 1.3.99.31). Catalysed by phytoene desaturase: C2E15_03090.
10. all-trans-Phytofluene => all-trans-zeta-Carotene. all-trans-Phytofluene + Acceptor <=> all-trans-zeta-Carotene + Reduced acceptor (R04787, EC 1.3.99.28, 1.3.99.29, 1.3.99.31). Catalysed by phytoene desaturase: C2E15_03090.
11. all-trans-zeta-Carotene => all-trans-Neurosporene. all-trans-zeta-Carotene + Reduced acceptor + Oxygen <=> all-trans-Neurosporene + 2 H2O + Acceptor (R04798, EC 1.3.99.26, 1.3.99.28, 1.3.99.31). Catalysed by phytoene desaturase: C2E15_03090.
12. all-trans-Neurosporene => Lycopene. all-trans-Neurosporene + Reduced acceptor + Oxygen <=> Lycopene + Acceptor + 2 H2O (R04800, EC 1.3.99.26, 1.3.99.31). Catalysed by phytoene desaturase: C2E15_03090.

Zeaxanthin biosynthesis, lycopene => beta-carotene => zeaxanthin (module M01045, complete in this genome)
1. Lycopene <=> gamma-Carotene (R05341, EC 5.5.1.19). Catalysed by lycopene beta-cyclase: crtY (C2E15_03085).
2. gamma-Carotene <=> beta-Carotene (R03824, EC 5.5.1.19). Catalysed by lycopene beta-cyclase: crtY.
3. beta-Carotene => beta-Cryptoxanthin. beta-Carotene + 2 Reduced ferredoxin + H+ + Oxygen <=> beta-Cryptoxanthin + 2 Oxidized ferredoxin + H2O (R07558, EC 1.14.15.24). Catalysed by beta-carotene 3-hydroxylase: C2E15_03100.
4. beta-Cryptoxanthin => Zeaxanthin. beta-Cryptoxanthin + 2 Reduced ferredoxin + H+ + Oxygen <=> Zeaxanthin + 2 Oxidized ferredoxin + H2O (R07559, EC 1.14.15.24). Catalysed by beta-carotene 3-hydroxylase: C2E15_03100.

Lutein biosynthesis, plants, lycopene => lutein (module M01040, partly present)
1. Lycopene => delta-Carotene. Reaction R06963. No gene is listed for this step.
2. delta-Carotene <=> alpha-Carotene (R06962, EC 5.5.1.19). Catalysed by lycopene beta-cyclase: crtY.
3. alpha-Carotene => Zeinoxanthin. alpha-Carotene + 2 Reduced ferredoxin + H+ + Oxygen <=> Zeinoxanthin + 2 Oxidized ferredoxin + H2O (R07530, EC 1.14.15.24). Catalysed by beta-carotene 3-hydroxylase: C2E15_03100.
4. Zeinoxanthin => Lutein. Reaction R07531. No gene is listed for this step.

Further reactions
- Canthaxanthin => Phoenicoxanthin. Canthaxanthin + 2 Reduced ferredoxin + H+ + Oxygen <=> Phoenicoxanthin + 2 Oxidized ferredoxin + H2O (R07568, EC 1.14.15.24). Catalysed by beta-carotene 3-hydroxylase: C2E15_03100.
- Phoenicoxanthin => Astaxanthin. Phoenicoxanthin + 2 Reduced ferredoxin + H+ + Oxygen <=> Astaxanthin + 2 Oxidized ferredoxin + H2O (R07572, EC 1.14.15.24). Catalysed by beta-carotene 3-hydroxylase: C2E15_03100.
- Prephytoene diphosphate => 15-cis-Phytoene. Prephytoene diphosphate <=> all-trans-Phytoene + Diphosphate (R07270, EC 2.5.1.32). Catalysed by 15-cis-phytoene synthase: C2E15_03095.
- all-trans-Neurosporene <=> beta-Zeacarotene (R04801, EC 5.5.1.19). Catalysed by lycopene beta-cyclase: crtY.
- beta-Zeacarotene <=> 7,8-Dihydro-beta-carotene (R07856, EC 5.5.1.19). Catalysed by lycopene beta-cyclase: crtY.
- alpha-Cryptoxanthin => Lutein. alpha-Cryptoxanthin + 2 Reduced ferredoxin + H+ + Oxygen <=> Lutein + 2 Oxidized ferredoxin + H2O (R07851, EC 1.14.15.24). Catalysed by beta-carotene 3-hydroxylase: C2E15_03100.
- Echinenone => 3'-Hydroxyechinenone. Echinenone + 2 Reduced ferredoxin + H+ + Oxygen <=> 3'-Hydroxyechinenone + 2 Oxidized ferredoxin + H2O (R07561, EC 1.14.15.24). Catalysed by beta-carotene 3-hydroxylase: C2E15_03100.
- 3'-Hydroxyechinenone => Adonixanthin. 3'-Hydroxyechinenone + 2 Reduced ferredoxin + H+ + Oxygen <=> Adonixanthin + 2 Oxidized ferredoxin + H2O (R07569, EC 1.14.15.24). Catalysed by beta-carotene 3-hydroxylase: C2E15_03100.
- Echinenone => 3-Hydroxyechinenone. Echinenone + 2 Reduced ferredoxin + H+ + Oxygen <=> 3-Hydroxyechinenone + 2 Oxidized ferredoxin + H2O (R07562, EC 1.14.15.24). Catalysed by beta-carotene 3-hydroxylase: C2E15_03100.
- 3-Hydroxyechinenone => Adonixanthin. 3-Hydroxyechinenone + 2 Reduced ferredoxin + H+ + Oxygen <=> Adonixanthin + 2 Oxidized ferredoxin + H2O (R07570, EC 1.14.15.24). Catalysed by beta-carotene 3-hydroxylase: C2E15_03100.
- Zeaxanthin => Zeaxanthin diglucoside. Zeaxanthin + 2 UDP-glucose <=> Zeaxanthin diglucoside + 2 UDP (R07574, EC 2.4.1.276). Catalysed by zeaxanthin glucosyltransferase: C2E15_03080.

Modules complete in this genome
- Lycopene biosynthesis, geranylgeranyl-PP => lycopene (M00097)
- Zeaxanthin biosynthesis, lycopene => beta-carotene => zeaxanthin (M01045)
